DTDP-L-rhamnose biosynthesis in Protaetiibacter larvae

Class: Carbohydrate biosynthesis. Proteins placed by automatic annotation (unreviewed entries).

Other members. Genes: rfbD (FLP23_00500, A0A5C1Y4L0)
